Carbohydrate-active enzymes of one genome, by CAZy family (locus or protein name [GenBank protein]).
Glycoside Hydrolases (GH) in 1078 proteins; GlycosylTransferases (GT) in 1358 proteins; Polysaccharide Lyases (PL) in 69 proteins; Carbohydrate Esterases (CE) in 202 proteins; Auxiliary Activitys (AA) in 194 proteins; Carbohydrate-Binding Modules (CBM) in 295 proteins

GH152+GH18 (1): S83_065183 [XLQ98984.1]
GH188 (2): S83_001361 [XLR50689.1]; S83_035365 [XLR07427.1]
GHnc (4): S83_023160 [XLR38500.1]; S83_063300 [XLR35400.1]; S83_054529 [XLR26629.1]; S83_018096 [XLR67424.1]
GT1 (439): S83_039380 [XLR11442.1]; S83_033059 [XLR48399.1]; S83_022443 [XLR37783.1]; S83_020429 [XLR69757.1]; S83_013719 [XLR63047.1]; S83_048640 [XLR20728.1]; S83_006250 [XLR55578.1]; S83_012258 (fragment) [XLR61586.1]; S83_048754 (fragment) [XLR20842.1]; S83_071436 [XLR05238.1]; S83_017647 [XLR66975.1]; S83_040711 (fragment) [XLR12773.1]; S83_007835 [XLR57163.1]; S83_046795 (fragment) [XLR18883.1]; S83_000471 [XLR49799.1]; S83_068204 [XLR02006.1]; S83_007464 [XLR56792.1]; S83_022755 [XLR38095.1]; S83_043391 (fragment) [XLR15453.1]; S83_033220 [XLR48560.1]; S83_058056 [XLR30156.1]; S83_071366 [XLR05168.1]; S83_071342 [XLR05144.1]; S83_070335 [XLR04137.1]; S83_051331 (fragment) [XLR23431.1]; S83_021385 (fragment) [XLR36725.1]; S83_013497 [XLR62825.1]; S83_033289 [XLR48629.1]; S83_071441 (fragment) [XLR05243.1]; S83_031160 [XLR46500.1]; S83_048912 [XLR21000.1]; S83_040505 [XLR12567.1]; S83_058057 (fragment) [XLR30157.1]; S83_069408 (fragment) [XLR03210.1]; S83_013401 [XLR62729.1]; S83_033302 [XLR48642.1]; S83_037961 [XLR10023.1]; S83_045424 [XLR17486.1]; S83_015035 (fragment) [XLR64363.1]; S83_018104 [XLR67432.1]; S83_013408 [XLR62736.1]; S83_005537 [XLR54865.1]; S83_017829 [XLR67157.1]; S83_037934 [XLR09996.1]; S83_037516 [XLR09578.1]; S83_050231 [XLR22331.1]; S83_013406 (fragment) [XLR62734.1]; S83_031247 [XLR46587.1]; S83_045425 (fragment) [XLR17487.1]; S83_049628 [XLR21728.1]; S83_026168 (fragment) [XLR41508.1]; S83_006493 [XLR55821.1]; S83_037505 [XLR09567.1]; S83_071478 [XLR05280.1]; S83_002667 [XLR51995.1]; S83_025483 [XLR40823.1]; S83_058797 (fragment) [XLR30897.1]; S83_065551 (fragment) [XLQ99352.1]; S83_013720 [XLR63048.1]; S83_051010 [XLR23110.1]; S83_022273 [XLR37613.1]; S83_071449 (fragment) [XLR05251.1]; S83_026834 (fragment) [XLR42174.1]; S83_003734 [XLR53062.1]; S83_037508 [XLR09570.1]; S83_013409 [XLR62737.1]; S83_013502 [XLR62830.1]; S83_071445 [XLR05247.1]; S83_017706 (fragment) [XLR67034.1]; S83_071450 (fragment) [XLR05252.1]; S83_006029 [XLR55357.1]; S83_070197 [XLR03999.1]; S83_062291 (fragment) [XLR34391.1]; S83_062286 [XLR34386.1]; S83_006248 (fragment) [XLR55576.1]; S83_033305 [XLR48645.1]; S83_018796 [XLR68124.1]; S83_020401 [XLR69729.1]; S83_048750 [XLR20838.1]; S83_026175 [XLR41515.1]; S83_046514 (fragment) [XLR18602.1]; S83_029614 (fragment) [XLR44954.1]; S83_020359 [XLR69687.1]; S83_037834 [XLR09896.1]; S83_021378 [XLR36718.1]; S83_013705 [XLR63033.1]; S83_044479 [XLR16541.1]; S83_042025 (fragment) [XLR14087.1]; S83_020094 [XLR69422.1]; S83_033324 [XLR48664.1]; S83_012452 (fragment) [XLR61780.1]; S83_009691 [XLR59019.1]; S83_046208 [XLR18296.1]; S83_069325 [XLR03127.1]; S83_036621 (fragment) [XLR08683.1]; S83_045013 [XLR17075.1]; S83_006027 [XLR55355.1]; S83_033297 [XLR48637.1]; S83_020839 [XLR70167.1]; S83_013402 [XLR62730.1]; S83_008242 (fragment) [XLR57570.1]; S83_003745 [XLR53073.1]; S83_042770 [XLR14832.1]; S83_028303 [XLR43643.1]; S83_056654 [XLR28754.1]; S83_022274 (fragment) [XLR37614.1]; S83_026828 (fragment) [XLR42168.1]; S83_013504 [XLR62832.1]; S83_056169 [XLR28269.1]; S83_057704 [XLR29804.1]; S83_058568 [XLR30668.1]; S83_042388 (fragment) [XLR14450.1]; S83_044345 [XLR16407.1]; S83_014293 [XLR63621.1]; S83_048639 [XLR20727.1]; S83_016049 [XLR65377.1]; S83_055118 [XLR27218.1]; S83_016047 [XLR65375.1]; S83_051763 [XLR23863.1]; S83_029888 [XLR45228.1]; S83_048514 (fragment) [XLR20602.1]; S83_004824 [XLR54152.1]; S83_059658 [XLR31758.1]; S83_037664 [XLR09726.1]; S83_029400 (fragment) [XLR44740.1]; S83_037959 [XLR10021.1]; S83_029366 [XLR44706.1]; S83_003743 [XLR53071.1]; S83_013499 [XLR62827.1]; S83_036619 [XLR08681.1]; S83_050234 [XLR22334.1]; S83_048921 [XLR21009.1]; S83_033288 [XLR48628.1]; S83_000470 [XLR49798.1]; S83_037958 [XLR10020.1]; S83_069873 [XLR03675.1]; S83_013715 [XLR63043.1]; S83_058075 (fragment) [XLR30175.1]; S83_030880 [XLR46220.1]; S83_026826 [XLR42166.1]; S83_067142 [XLR00944.1]; S83_048908 [XLR20996.1]; S83_013411 [XLR62739.1]; S83_013709 [XLR63037.1]; S83_043235 (fragment) [XLR15297.1]; S83_020451 [XLR69779.1]; S83_048830 [XLR20918.1]; S83_069407 [XLR03209.1]; S83_048909 [XLR20997.1]; S83_017248 [XLR66576.1]
GT1 (439): S83_048638 (fragment) [XLR20726.1]; S83_034817 (fragment) [XLR06879.1]; S83_035039 [XLR07101.1]; S83_033219 [XLR48559.1]; S83_003447 [XLR52775.1]; S83_022756 [XLR38096.1]; S83_044101 [XLR16163.1]; S83_056655 [XLR28755.1]; S83_008659 (fragment) [XLR57987.1]; S83_044344 [XLR16406.1]; S83_037930 [XLR09992.1]; S83_009819 [XLR59147.1]; S83_069874 [XLR03676.1]; S83_056269 [XLR28369.1]; S83_014450 [XLR63778.1]; S83_036555 (fragment) [XLR08617.1]; S83_048328 (fragment) [XLR20416.1]; S83_026167 [XLR41507.1]; S83_005617 (fragment) [XLR54945.1]; S83_003725 [XLR53053.1]; S83_049473 [XLR21573.1]; S83_037513 [XLR09575.1]; S83_048637 [XLR20725.1]; S83_037180 [XLR09242.1]; S83_021926 [XLR37266.1]; S83_013572 [XLR62900.1]; S83_037506 (fragment) [XLR09568.1]; S83_000469 [XLR49797.1]; S83_034339 [XLR06401.1]; S83_057122 [XLR29222.1]; S83_053136 [XLR25236.1]; S83_033292 (fragment) [XLR48632.1]; S83_028688 (fragment) [XLR44028.1]; S83_003746 [XLR53074.1]; S83_013711 [XLR63039.1]; S83_050690 [XLR22790.1]; S83_053735 [XLR25835.1]; S83_022826 (fragment) [XLR38166.1]; S83_035302 [XLR07364.1]; S83_013703 [XLR63031.1]; S83_049474 [XLR21574.1]; S83_049472 [XLR21572.1]; S83_061397 [XLR33497.1]; S83_069406 [XLR03208.1]; S83_003445 [XLR52773.1]; S83_056248 [XLR28348.1]; S83_069450 [XLR03252.1]; S83_008993 (fragment) [XLR58321.1]; S83_071832 (fragment) [XLR05634.1]; S83_058245 [XLR30345.1]; S83_032087 (fragment) [XLR47427.1]; S83_042640 [XLR14702.1]; S83_048923 [XLR21011.1]; S83_048920 [XLR21008.1]; S83_026172 (fragment) [XLR41512.1]; S83_026171 [XLR41511.1]; S83_071341 [XLR05143.1]; S83_003898 (fragment) [XLR53226.1]; S83_063412 [XLR35512.1]; S83_031896 [XLR47236.1]; S83_048913 [XLR21001.1]; S83_019940 [XLR69268.1]; S83_053194 (fragment) [XLR25294.1]; S83_048831 [XLR20919.1]; S83_048916 [XLR21004.1]; S83_039731 [XLR11793.1]; S83_003897 (fragment) [XLR53225.1]; S83_026164 (fragment) [XLR41504.1]; S83_050099 [XLR22199.1]; S83_006028 [XLR55356.1]; S83_001030 [XLR50358.1]; S83_044887 [XLR16949.1]; S83_013721 [XLR63049.1]; S83_062288 [XLR34388.1]; S83_062293 [XLR34393.1]; S83_042542 [XLR14604.1]; S83_016244 [XLR65572.1]; S83_015037 [XLR64365.1]; S83_071344 [XLR05146.1]; S83_060740 [XLR32840.1]; S83_013404 [XLR62732.1]; S83_040914 [XLR12976.1]; S83_013722 [XLR63050.1]; S83_001044 [XLR50372.1]; S83_007681 [XLR57009.1]; S83_047551 (fragment) [XLR19639.1]; S83_042387 [XLR14449.1]; S83_064689 [XLQ98490.1]; S83_040915 (fragment) [XLR12977.1]; S83_033307 [XLR48647.1]; S83_009820 [XLR59148.1]; S83_003724 [XLR53052.1]; S83_040506 [XLR12568.1]; S83_022825 [XLR38165.1]; S83_053137 [XLR25237.1]; S83_010228 [XLR59556.1]; S83_040504 [XLR12566.1]; S83_050230 [XLR22330.1]; S83_054522 [XLR26622.1]; S83_040710 [XLR12772.1]; S83_013710 [XLR63038.1]; S83_057703 [XLR29803.1]; S83_048924 [XLR21012.1]; S83_048922 [XLR21010.1]; S83_031553 [XLR46893.1]; S83_005539 [XLR54867.1]; S83_056656 [XLR28756.1]; S83_070198 [XLR04000.1]; S83_039727 [XLR11789.1]; S83_031206 [XLR46546.1]; S83_002669 [XLR51997.1]; S83_048914 [XLR21002.1]; S83_048756 [XLR20844.1]; S83_048751 [XLR20839.1]; S83_040709 (fragment) [XLR12771.1]; S83_001290 [XLR50618.1]; S83_071433 [XLR05235.1]; S83_068889 [XLR02691.1]; S83_036625 [XLR08687.1]; S83_033235 [XLR48575.1]; S83_014294 [XLR63622.1]; S83_048752 [XLR20840.1]; S83_013501 (fragment) [XLR62829.1]; S83_048641 [XLR20729.1]; S83_005563 (fragment) [XLR54891.1]; S83_065920 [XLQ99721.1]; S83_048753 (fragment) [XLR20841.1]; S83_013712 [XLR63040.1]; S83_071434 [XLR05236.1]; S83_069729 [XLR03531.1]; S83_020358 [XLR69686.1]; S83_050096 [XLR22196.1]; S83_009366 [XLR58694.1]; S83_002672 [XLR52000.1]; S83_007683 [XLR57011.1]; S83_003452 [XLR52780.1]; S83_033298 [XLR48638.1]; S83_013631 (fragment) [XLR62959.1]; S83_037931 [XLR09993.1]; S83_019542 [XLR68870.1]; S83_026674 [XLR42014.1]; S83_026827 [XLR42167.1]; S83_001045 [XLR50373.1]; S83_013407 [XLR62735.1]; S83_003676 [XLR53004.1]; S83_033669 (fragment) [XLR49009.1]; S83_028301 (fragment) [XLR43641.1]; S83_068203 [XLR02005.1]; S83_033308 [XLR48648.1]; S83_036559 (fragment) [XLR08621.1]
GT1 (439): S83_028138 [XLR43478.1]; S83_033301 [XLR48641.1]; S83_001041 [XLR50369.1]; S83_055862 [XLR27962.1]; S83_013410 (fragment) [XLR62738.1]; S83_013708 [XLR63036.1]; S83_042592 (fragment) [XLR14654.1]; S83_015036 (fragment) [XLR64364.1]; S83_058196 (fragment) [XLR30296.1]; S83_039732 [XLR11794.1]; S83_013718 [XLR63046.1]; S83_071432 [XLR05234.1]; S83_052197 (fragment) [XLR24297.1]; S83_014917 [XLR64245.1]; S83_022827 (fragment) [XLR38167.1]; S83_064629 [XLQ98430.1]; S83_011522 (fragment) [XLR60850.1]; S83_048917 [XLR21005.1]; S83_071446 (fragment) [XLR05248.1]; S83_031248 (fragment) [XLR46588.1]; S83_048755 [XLR20843.1]; S83_068937 [XLR02739.1]; S83_005094 [XLR54422.1]; S83_070338 [XLR04140.1]; S83_071171 [XLR04973.1]; S83_051330 [XLR23430.1]; S83_048642 [XLR20730.1]; S83_071437 [XLR05239.1]; S83_024999 [XLR40339.1]; S83_040708 [XLR12770.1]; S83_070334 [XLR04136.1]; S83_026830 [XLR42170.1]; S83_020837 [XLR70165.1]; S83_023284 [XLR38624.1]; S83_048910 [XLR20998.1]; S83_056170 [XLR28270.1]; S83_003446 [XLR52774.1]; S83_020420 [XLR69748.1]; S83_045423 [XLR17485.1]; S83_038904 [XLR10966.1]; S83_044477 [XLR16539.1]; S83_065745 [XLQ99546.1]; S83_040707 [XLR12769.1]; S83_040916 (fragment) [XLR12978.1]; S83_069366 [XLR03168.1]; S83_071460 [XLR05262.1]; S83_045428 [XLR17490.1]; S83_062297 [XLR34397.1]; S83_058570 [XLR30670.1]; S83_055650 [XLR27750.1]; S83_019323 (fragment) [XLR68651.1]; S83_056245 [XLR28345.1]; S83_021927 [XLR37267.1]; S83_035030 [XLR07092.1]; S83_022828 [XLR38168.1]; S83_006481 (fragment) [XLR55809.1]; S83_002668 [XLR51996.1]; S83_020840 [XLR70168.1]; S83_035036 [XLR07098.1]; S83_014295 [XLR63623.1]; S83_017646 [XLR66974.1]; S83_009690 [XLR59018.1]; S83_029887 [XLR45227.1]; S83_045426 (fragment) [XLR17488.1]; S83_026166 [XLR41506.1]; S83_015451 [XLR64779.1]; S83_036623 [XLR08685.1]; S83_023488 [XLR38828.1]; S83_013285 [XLR62613.1]; S83_041184 [XLR13246.1]; S83_035041 (fragment) [XLR07103.1]; S83_014916 [XLR64244.1]; S83_003444 [XLR52772.1]; S83_003744 (fragment) [XLR53072.1]; S83_007680 [XLR57008.1]; S83_037943 [XLR10005.1]; S83_045421 [XLR17483.1]; S83_034340 [XLR06402.1]; S83_051455 [XLR23555.1]; S83_041205 [XLR13267.1]; S83_031246 [XLR46586.1]; S83_002120 (fragment) [XLR51448.1]; S83_020224 [XLR69552.1]; S83_008044 [XLR57372.1]; S83_071343 [XLR05145.1]; S83_007684 (fragment) [XLR57012.1]; S83_005536 [XLR54864.1]; S83_037663 [XLR09725.1]; S83_031291 [XLR46631.1]; S83_058470 [XLR30570.1]; S83_048907 (fragment) [XLR20995.1]; S83_037957 (fragment) [XLR10019.1]; S83_030832 [XLR46172.1]; S83_010353 [XLR59681.1]; S83_057129 (fragment) [XLR29229.1]; S83_058474 [XLR30574.1]; S83_013496 [XLR62824.1]; S83_035040 (fragment) [XLR07102.1]; S83_039729 [XLR11791.1]; S83_003509 [XLR52837.1]; S83_013704 [XLR63032.1]; S83_032408 (fragment) [XLR47748.1]; S83_056259 [XLR28359.1]; S83_056225 [XLR28325.1]; S83_033221 [XLR48561.1]; S83_035038 (fragment) [XLR07100.1]; S83_006249 [XLR55577.1]; S83_062287 [XLR34387.1]; S83_036622 [XLR08684.1]; S83_037514 [XLR09576.1]; S83_033218 [XLR48558.1]; S83_003571 [XLR52899.1]; S83_062264 (fragment) [XLR34364.1]; S83_050098 [XLR22198.1]; S83_048911 [XLR20999.1]; S83_071454 [XLR05256.1]; S83_063933 [XLR36033.1]; S83_003570 [XLR52898.1]; S83_037507 [XLR09569.1]; S83_035022 [XLR07084.1]; S83_031605 (fragment) [XLR46945.1]; S83_033309 [XLR48649.1]; S83_071453 (fragment) [XLR05255.1]; S83_022829 [XLR38169.1]; S83_071459 [XLR05261.1]; S83_048636 [XLR20724.1]; S83_008725 [XLR58053.1]; S83_013500 [XLR62828.1]; S83_039168 [XLR11230.1]; S83_017771 [XLR67099.1]; S83_020440 [XLR69768.1]; S83_048516 [XLR20604.1]; S83_034341 [XLR06403.1]; S83_071458 [XLR05260.1]; S83_048643 [XLR20731.1]; S83_013714 [XLR63042.1]; S83_071455 [XLR05257.1]; S83_033290 (fragment) [XLR48630.1]; S83_036565 (fragment) [XLR08627.1]
GT1+GT1 (1): S83_058569 (fragment) [XLR30669.1]
GT2 (125): S83_017712 (fragment) [XLR67040.1]; S83_039134 (fragment) [XLR11196.1]; S83_053198 [XLR25298.1]; S83_050692 [XLR22792.1]; S83_032611 [XLR47951.1]; S83_070690 [XLR04492.1]; S83_067289 (fragment) [XLR01091.1]; S83_069532 (fragment) [XLR03334.1]; S83_031863 (fragment) [XLR47203.1]; S83_046966 [XLR19054.1]; S83_072180 [XLR05982.1]; S83_009610 [XLR58938.1]; S83_009215 [XLR58543.1]; S83_018547 (fragment) [XLR67875.1]; S83_064594 [XLQ98395.1]; S83_034536 [XLR06598.1]; S83_046994 [XLR19082.1]; S83_050714 (fragment) [XLR22814.1]; S83_057269 [XLR29369.1]; S83_062502 (fragment) [XLR34602.1]; S83_044236 [XLR16298.1]; S83_047446 (fragment) [XLR19534.1]; S83_019598 [XLR68926.1]; S83_020682 [XLR70010.1]; S83_033984 [XLR49324.1]; S83_042102 [XLR14164.1]; S83_061796 [XLR33896.1]; S83_053983 [XLR26083.1]; S83_021529 [XLR36869.1]; S83_067698 [XLR01500.1]; S83_010819 [XLR60147.1]; S83_044261 [XLR16323.1]; S83_028003 [XLR43343.1]; S83_008246 (fragment) [XLR57574.1]; S83_010539 [XLR59867.1]; S83_025212 [XLR40552.1]; S83_003617 (fragment) [XLR52945.1]; S83_040469 [XLR12531.1]; S83_049316 [XLR21404.1]; S83_019412 (fragment) [XLR68740.1]; S83_017192 [XLR66520.1]; S83_064072 [XLR36172.1]; S83_069533 (fragment) [XLR03335.1]; S83_043935 [XLR15997.1]; S83_071839 [XLR05641.1]; S83_000301 [XLR49629.1]; S83_045526 [XLR17588.1]; S83_037353 (fragment) [XLR09415.1]; S83_029515 [XLR44855.1]; S83_028479 [XLR43819.1]; S83_033983 [XLR49323.1]; S83_061797 [XLR33897.1]; S83_016719 (fragment) [XLR66047.1]; S83_065591 [XLQ99392.1]; S83_057954 (fragment) [XLR30054.1]; S83_026696 [XLR42036.1]; S83_029256 [XLR44596.1]; S83_041809 [XLR13871.1]; S83_067300 [XLR01102.1]; S83_005989 [XLR55317.1]; S83_065570 (fragment) [XLQ99371.1]; S83_014397 [XLR63725.1]; S83_002193 [XLR51521.1]; S83_067524 (fragment) [XLR01326.1]; S83_061793 [XLR33893.1]; S83_063963 [XLR36063.1]; S83_026763 [XLR42103.1]; S83_023151 (fragment) [XLR38491.1]; S83_045204 [XLR17266.1]; S83_030386 [XLR45726.1]; S83_021032 [XLR70360.1]; S83_023149 (fragment) [XLR38489.1]; S83_025872 [XLR41212.1]; S83_000371 (fragment) [XLR49699.1]; S83_011967 [XLR61295.1]; S83_008681 [XLR58009.1]; S83_007058 [XLR56386.1]; S83_072147 [XLR05949.1]; S83_063547 [XLR35647.1]; S83_023150 (fragment) [XLR38490.1]; S83_025870 [XLR41210.1]; S83_021530 [XLR36870.1]; S83_034537 [XLR06599.1]; S83_056525 [XLR28625.1]; S83_006182 [XLR55510.1]; S83_061659 [XLR33759.1]; S83_011923 [XLR61251.1]; S83_056812 [XLR28912.1]; S83_000300 [XLR49628.1]; S83_015790 [XLR65118.1]; S83_055198 [XLR27298.1]; S83_003618 (fragment) [XLR52946.1]; S83_057270 [XLR29370.1]; S83_016651 (fragment) [XLR65979.1]; S83_058562 (fragment) [XLR30662.1]; S83_038399 (fragment) [XLR10461.1]; S83_037109 [XLR09171.1]; S83_019413 (fragment) [XLR68741.1]; S83_019464 (fragment) [XLR68792.1]; S83_049574 [XLR21674.1]; S83_026479 [XLR41819.1]; S83_004216 (fragment) [XLR53544.1]; S83_045686 [XLR17774.1]; S83_021531 [XLR36871.1]; S83_033985 [XLR49325.1]; S83_009583 [XLR58911.1]; S83_068848 (fragment) [XLR02650.1]; S83_025752 [XLR41092.1]; S83_066999 [XLR00801.1]; S83_026884 [XLR42224.1]; S83_060975 [XLR33075.1]; S83_007339 [XLR56667.1]; S83_017872 [XLR67200.1]; S83_043361 [XLR15423.1]; S83_057268 [XLR29368.1]; S83_040865 [XLR12927.1]; S83_053966 (fragment) [XLR26066.1]; S83_030788 [XLR46128.1]; S83_019765 (fragment) [XLR69093.1]; S83_066157 [XLQ99958.1]; S83_064219 [XLR36319.1]; S83_062403 (fragment) [XLR34503.1]; S83_014132 [XLR63460.1]; S83_023287 (fragment) [XLR38627.1]; S83_051848 [XLR23948.1]
GT4 (56): S83_048266 [XLR20354.1]; S83_027483 [XLR42823.1]; S83_014517 [XLR63845.1]; S83_013095 [XLR62423.1]; S83_009497 [XLR58825.1]; S83_060049 [XLR32149.1]; S83_040355 [XLR12417.1]; S83_036979 [XLR09041.1]; S83_018560 [XLR67888.1]; S83_023315 [XLR38655.1]; S83_067180 [XLR00982.1]; S83_047655 [XLR19743.1]; S83_051958 [XLR24058.1]; S83_025868 (fragment) [XLR41208.1]; S83_009766 [XLR59094.1]; S83_024091 [XLR39431.1]; S83_062783 [XLR34883.1]; S83_012543 [XLR61871.1]; S83_033601 (fragment) [XLR48941.1]; S83_022499 [XLR37839.1]; S83_032784 (fragment) [XLR48124.1]; S83_017878 (fragment) [XLR67206.1]; S83_039429 [XLR11491.1]; S83_028385 [XLR43725.1]; S83_043191 [XLR15253.1]; S83_029414 [XLR44754.1]; S83_045624 (fragment) [XLR17712.1]; S83_063449 [XLR35549.1]; S83_030589 [XLR45929.1]; S83_053970 [XLR26070.1]; S83_066028 [XLQ99829.1]; S83_049690 [XLR21790.1]; S83_033397 [XLR48737.1]; S83_005881 [XLR55209.1]; S83_058287 [XLR30387.1]; S83_025527 [XLR40867.1]; S83_024299 [XLR39639.1]; S83_023983 [XLR39323.1]; S83_010978 [XLR60306.1]; S83_008490 [XLR57818.1]; S83_045903 [XLR17991.1]; S83_044425 [XLR16487.1]; S83_064909 [XLQ98710.1]; S83_002315 [XLR51643.1]; S83_030588 (fragment) [XLR45928.1]; S83_017879 (fragment) [XLR67207.1]; S83_071562 [XLR05364.1]; S83_061434 [XLR33534.1]; S83_017115 [XLR66443.1]; S83_030587 (fragment) [XLR45927.1]; S83_005128 [XLR54456.1]; S83_045623 (fragment) [XLR17711.1]; S83_060565 [XLR32665.1]; S83_001880 [XLR51208.1]; S83_061177 [XLR33277.1]; S83_044165 [XLR16227.1]
GT5 (16): S83_066632 [XLR00434.1]; S83_071332 [XLR05134.1]; S83_010451 [XLR59779.1]; S83_014336 [XLR63664.1]; S83_013634 [XLR62962.1]; S83_052193 (fragment) [XLR24293.1]; S83_033212 [XLR48552.1]; S83_045111 [XLR17173.1]; S83_003633 [XLR52961.1]; S83_049514 [XLR21614.1]; S83_037791 [XLR09853.1]; S83_048834 [XLR20922.1]; S83_016940 (fragment) [XLR66268.1]; S83_024631 [XLR39971.1]; S83_060291 [XLR32391.1]; S83_015341 (fragment) [XLR64669.1]
GT8 (94): S83_071030 [XLR04832.1]; S83_071418 [XLR05220.1]; S83_033304 (fragment) [XLR48644.1]; S83_066487 [XLR00289.1]; S83_024567 [XLR39907.1]; S83_028619 [XLR43959.1]; S83_065957 [XLQ99758.1]; S83_062072 [XLR34172.1]; S83_056945 [XLR29045.1]; S83_046359 [XLR18447.1]; S83_042253 [XLR14315.1]; S83_036143 [XLR08205.1]; S83_071603 [XLR05405.1]; S83_002848 [XLR52176.1]; S83_054177 [XLR26277.1]; S83_056584 (fragment) [XLR28684.1]; S83_053984 [XLR26084.1]; S83_011344 [XLR60672.1]; S83_018184 [XLR67512.1]; S83_053411 [XLR25511.1]; S83_011090 [XLR60418.1]; S83_046020 [XLR18108.1]; S83_001377 [XLR50705.1]; S83_035393 [XLR07455.1]; S83_041203 [XLR13265.1]; S83_040047 [XLR12109.1]; S83_034170 [XLR06232.1]; S83_071259 [XLR05061.1]; S83_018298 [XLR67626.1]; S83_033444 [XLR48784.1]; S83_033274 [XLR48614.1]; S83_033066 [XLR48406.1]; S83_071041 [XLR04843.1]; S83_057017 [XLR29117.1]; S83_065640 (fragment) [XLQ99441.1]; S83_017377 [XLR66705.1]; S83_018489 (fragment) [XLR67817.1]; S83_048174 [XLR20262.1]; S83_015027 [XLR64355.1]; S83_012942 [XLR62270.1]; S83_012292 [XLR61620.1]; S83_048898 [XLR20986.1]; S83_057518 [XLR29618.1]; S83_028060 [XLR43400.1]; S83_026201 [XLR41541.1]; S83_054411 [XLR26511.1]; S83_021182 [XLR70510.1]; S83_065959 [XLQ99760.1]; S83_054065 [XLR26165.1]; S83_020480 [XLR69808.1]; S83_050218 [XLR22318.1]; S83_039952 [XLR12014.1]; S83_056547 (fragment) [XLR28647.1]; S83_065646 [XLQ99447.1]; S83_047346 [XLR19434.1]; S83_066095 (fragment) [XLQ99896.1]; S83_060121 [XLR32221.1]; S83_070737 [XLR04539.1]; S83_018546 [XLR67874.1]; S83_007539 [XLR56867.1]; S83_036638 [XLR08700.1]; S83_048091 [XLR20179.1]; S83_032656 [XLR47996.1]; S83_021745 (fragment) [XLR37085.1]; S83_025978 [XLR41318.1]; S83_051047 [XLR23147.1]; S83_033140 [XLR48480.1]; S83_005643 [XLR54971.1]; S83_019120 [XLR68448.1]; S83_005364 [XLR54692.1]; S83_000636 [XLR49964.1]; S83_062325 [XLR34425.1]; S83_028737 [XLR44077.1]; S83_003963 [XLR53291.1]; S83_003116 [XLR52444.1]; S83_018387 (fragment) [XLR67715.1]; S83_058384 [XLR30484.1]; S83_036344 [XLR08406.1]; S83_071182 [XLR04984.1]; S83_051577 [XLR23677.1]; S83_022594 [XLR37934.1]; S83_021262 [XLR70590.1]; S83_028437 [XLR43777.1]; S83_011486 [XLR60814.1]; S83_056300 [XLR28400.1]; S83_060211 [XLR32311.1]; S83_066297 [XLR00099.1]; S83_002663 [XLR51991.1]; S83_015412 [XLR64740.1]; S83_054274 [XLR26374.1]; S83_013693 [XLR63021.1]; S83_013013 [XLR62341.1]; S83_003287 [XLR52615.1]; S83_028055 [XLR43395.1]
GT10 (4): S83_030454 [XLR45794.1]; S83_070309 [XLR04111.1]; S83_032043 [XLR47383.1]; S83_067619 [XLR01421.1]
GT13 (2): S83_034680 [XLR06742.1]; S83_000178 [XLR49506.1]
GT14 (30): S83_033168 [XLR48508.1]; S83_017326 [XLR66654.1]; S83_013510 [XLR62838.1]; S83_012311 (fragment) [XLR61639.1]; S83_012312 (fragment) [XLR61640.1]; S83_048762 [XLR20850.1]; S83_027335 [XLR42675.1]; S83_068173 [XLR01975.1]; S83_051660 [XLR23760.1]; S83_062077 [XLR34177.1]; S83_029919 [XLR45259.1]; S83_038860 [XLR10922.1]; S83_007550 [XLR56878.1]; S83_064708 [XLQ98509.1]; S83_007961 [XLR57289.1]; S83_047363 [XLR19451.1]; S83_071290 [XLR05092.1]; S83_062655 [XLR34755.1]; S83_043002 [XLR15064.1]; S83_055622 [XLR27722.1]; S83_026397 [XLR41737.1]; S83_003910 (fragment) [XLR53238.1]; S83_042681 [XLR14743.1]; S83_001587 (fragment) [XLR50915.1]; S83_019909 [XLR69237.1]; S83_069527 [XLR03329.1]; S83_002965 [XLR52293.1]; S83_042261 [XLR14323.1]; S83_007400 [XLR56728.1]; S83_025983 [XLR41323.1]
GT16 (2): S83_007587 [XLR56915.1]; S83_042298 [XLR14360.1]
GT17 (8): S83_002336 [XLR51664.1]; S83_044955 [XLR17017.1]; S83_020351 [XLR69679.1]; S83_052598 [XLR24698.1]; S83_036956 [XLR09018.1]; S83_056162 [XLR28262.1]; S83_010296 [XLR59624.1]; S83_016550 [XLR65878.1]
GT19 (2): S83_028087 [XLR43427.1]; S83_065678 [XLQ99479.1]
GT20 (24): S83_050112 (fragment) [XLR22212.1]; S83_017240 [XLR66568.1]; S83_023883 [XLR39223.1]; S83_072218 [XLR06020.1]; S83_054967 (fragment) [XLR27067.1]; S83_009991 (fragment) [XLR59319.1]; S83_002142 [XLR51470.1]; S83_044572 (fragment) [XLR16634.1]; S83_007748 [XLR57076.1]; S83_035823 [XLR07885.1]; S83_045562 [XLR17624.1]; S83_051777 [XLR23877.1]; S83_001792 (fragment) [XLR51120.1]; S83_010156 [XLR59484.1]; S83_009920 [XLR59248.1]; S83_050958 [XLR23058.1]; S83_062932 [XLR35032.1]; S83_015512 [XLR64840.1]; S83_042449 [XLR14511.1]; S83_029968 [XLR45308.1]; S83_037160 [XLR09222.1]; S83_044571 (fragment) [XLR16633.1]; S83_044813 [XLR16875.1]; S83_068125 [XLR01927.1]
GT21 (4): S83_008035 [XLR57363.1]; S83_052423 [XLR24523.1]; S83_016732 [XLR66060.1]; S83_042762 [XLR14824.1]
GT22 (11): S83_042626 [XLR14688.1]; S83_000387 [XLR49715.1]; S83_022218 [XLR37558.1]; S83_027913 [XLR43253.1]; S83_057992 [XLR30092.1]; S83_007921 [XLR57249.1]; S83_037153 [XLR09215.1]; S83_002150 (fragment) [XLR51478.1]; S83_002149 (fragment) [XLR51477.1]; S83_065382 [XLQ99183.1]; S83_034439 [XLR06501.1]
GT24 (2): S83_069487 [XLR03289.1]; S83_031321 [XLR46661.1]
GT28 (10): S83_032778 [XLR48118.1]; S83_042412 (fragment) [XLR14474.1]; S83_032773 (fragment) [XLR48113.1]; S83_002304 [XLR51632.1]; S83_036990 [XLR09052.1]; S83_010176 [XLR59504.1]; S83_020863 [XLR70191.1]; S83_056680 [XLR28780.1]; S83_044834 [XLR16896.1]; S83_070864 [XLR04666.1]
GT29 (10): S83_061707 [XLR33807.1]; S83_020141 [XLR69469.1]; S83_008983 [XLR58311.1]; S83_040833 [XLR12895.1]; S83_055916 [XLR28016.1]; S83_043723 [XLR15785.1]; S83_006147 [XLR55475.1]; S83_025791 [XLR41131.1]; S83_040844 [XLR12906.1]; S83_006159 [XLR55487.1]
GT30 (4): S83_054914 (fragment) [XLR27014.1]; S83_005994 (fragment) [XLR55322.1]; S83_040472 (fragment) [XLR12534.1]; S83_005993 (fragment) [XLR55321.1]
GT31 (73): S83_047584 [XLR19672.1]; S83_056551 [XLR28651.1]; S83_024008 [XLR39348.1]; S83_003276 [XLR52604.1]; S83_042007 [XLR14069.1]; S83_007243 [XLR56571.1]; S83_042179 (fragment) [XLR14241.1]; S83_010066 [XLR59394.1]; S83_031638 (fragment) [XLR46978.1]; S83_050544 [XLR22644.1]; S83_061854 [XLR33954.1]; S83_015941 [XLR65269.1]; S83_062227 (fragment) [XLR34327.1]; S83_037198 [XLR09260.1]; S83_050569 [XLR22669.1]; S83_025920 [XLR41260.1]; S83_025921 [XLR41261.1]; S83_002436 [XLR51764.1]; S83_007371 [XLR56699.1]; S83_036485 [XLR08547.1]; S83_015819 [XLR65147.1]; S83_007435 [XLR56763.1]; S83_003449 [XLR52777.1]; S83_036889 [XLR08951.1]; S83_008466 (fragment) [XLR57794.1]; S83_042180 [XLR14242.1]; S83_060397 [XLR32497.1]; S83_062748 [XLR34848.1]; S83_044313 [XLR16375.1]; S83_002100 [XLR51428.1]; S83_024932 [XLR40272.1]; S83_038476 [XLR10538.1]; S83_017269 [XLR66597.1]; S83_013253 [XLR62581.1]; S83_041026 [XLR13088.1]; S83_043589 [XLR15651.1]; S83_035898 [XLR07960.1]; S83_051721 [XLR23821.1]; S83_061853 [XLR33953.1]; S83_063710 (fragment) [XLR35810.1]; S83_007434 [XLR56762.1]; S83_042141 [XLR14203.1]; S83_008869 [XLR58197.1]; S83_009667 [XLR58995.1]; S83_037510 [XLR09572.1]; S83_012468 [XLR61796.1]; S83_051222 [XLR23322.1]; S83_060657 [XLR32757.1]; S83_068739 [XLR02541.1]; S83_045341 [XLR17403.1]; S83_033527 (fragment) [XLR48867.1]; S83_020747 [XLR70075.1]; S83_015167 (fragment) [XLR64495.1]; S83_024701 [XLR40041.1]; S83_022047 (fragment) [XLR37387.1]; S83_025616 [XLR40956.1]; S83_015369 [XLR64697.1]; S83_030709 [XLR46049.1]; S83_044717 [XLR16779.1]; S83_006361 (fragment) [XLR55689.1]; S83_061816 [XLR33916.1]; S83_051110 [XLR23210.1]; S83_016137 [XLR65465.1]; S83_038352 (fragment) [XLR10414.1]; S83_010672 [XLR60000.1]; S83_059695 (fragment) [XLR31795.1]; S83_070450 (fragment) [XLR04252.1]; S83_002743 [XLR52071.1]; S83_025890 [XLR41230.1]; S83_048482 [XLR20570.1]; S83_050664 [XLR22764.1]; S83_061523 [XLR33623.1]; S83_015906 [XLR65234.1]
GT32 (19): S83_005154 [XLR54482.1]; S83_068763 (fragment) [XLR02565.1]; S83_047670 [XLR19758.1]; S83_047668 [XLR19756.1]; S83_069021 [XLR02823.1]; S83_047669 [XLR19757.1]; S83_007689 (fragment) [XLR57017.1]; S83_012560 [XLR61888.1]; S83_068757 (fragment) [XLR02559.1]; S83_012561 [XLR61889.1]; S83_012559 [XLR61887.1]; S83_047675 [XLR19763.1]; S83_047667 [XLR19755.1]; S83_012558 [XLR61886.1]; S83_012564 [XLR61892.1]; S83_030966 [XLR46306.1]; S83_047673 [XLR19761.1]; S83_012562 [XLR61890.1]; S83_039455 [XLR11517.1]
GT33 (2): S83_007523 [XLR56851.1]; S83_042236 [XLR14298.1]
GT34 (11): S83_036019 [XLR08081.1]; S83_014840 [XLR64168.1]; S83_011838 [XLR61166.1]; S83_068633 [XLR02435.1]; S83_046877 [XLR18965.1]; S83_003190 [XLR52518.1]; S83_013393 (fragment) [XLR62721.1]; S83_002589 (fragment) [XLR51917.1]; S83_050015 (fragment) [XLR22115.1]; S83_036709 [XLR08771.1]; S83_027260 [XLR42600.1]
GT35 (11): S83_034445 [XLR06507.1]; S83_033277 [XLR48617.1]; S83_000382 [XLR49710.1]; S83_030901 [XLR46241.1]; S83_047921 (fragment) [XLR20009.1]; S83_021072 (fragment) [XLR70400.1]; S83_044753 [XLR16815.1]; S83_036013 (fragment) [XLR08075.1]; S83_071421 [XLR05223.1]; S83_010098 [XLR59426.1]; S83_068955 [XLR02757.1]
GT37 (10): S83_027362 [XLR42702.1]; S83_035998 [XLR08060.1]; S83_050686 [XLR22786.1]; S83_003202 [XLR52530.1]; S83_040625 [XLR12687.1]; S83_061070 [XLR33170.1]; S83_024197 [XLR39537.1]; S83_064738 [XLQ98539.1]; S83_027263 [XLR42603.1]; S83_015797 (fragment) [XLR65125.1]
GT41 (9): S83_066570 [XLR00372.1]; S83_040407 [XLR12469.1]; S83_004145 (fragment) [XLR53473.1]; S83_005929 [XLR55257.1]; S83_004171 (fragment) [XLR53499.1]; S83_028861 [XLR44201.1]; S83_018138 [XLR67466.1]; S83_054479 [XLR26579.1]; S83_004166 (fragment) [XLR53494.1]
GT43 (8): S83_032934 [XLR48274.1]; S83_060860 [XLR32960.1]; S83_050095 [XLR22195.1]; S83_054901 [XLR27001.1]; S83_014915 [XLR64243.1]; S83_025105 [XLR40445.1]; S83_019352 [XLR68680.1]; S83_071017 [XLR04819.1]

The entry described above is Arachis hypogaea (part 2 of 4).